# Virion - Flavivirus and Alphavirus - Panthera pardus (leopard)
KEGG pathway ppad03264
Organism: Panthera pardus (leopard) (Eukaryotes > Animals > Mammals > Carnivora)
Genes are placed on KEGG's reference pathway by orthology. The organism may not use every step.
Class: Genetic Information Processing > Information processing in viruses

## Genes
TYRO3 (109263119): tyrosine-protein kinase receptor TYRO3 isoform X1 [K05116; EC 2.7.10.1]
CD209 (109254195): CD209 antigen [K06563]
PHB1 (109247324): prohibitin 1 [K17080]
HAVCR1 (109276013): hepatitis A virus cellular receptor 1 [K20413]
MXRA8 (109273923): matrix-remodeling-associated protein 8 isoform X1 [K24402]
